A KEGG organism pathway
Organism: Pyramidobacter sp. YE332 (Prokaryotes > Bacteria > Synergistota > Pyramidobacter)
The steps and any description are KEGG's general ones. This genome's genes are matched to them by orthology.

Reactions
* (R)-2-Methylmalate <=> 2-Methylmaleate. (R)-2-Methylmalate <=> 2-Methylmaleate + H2O (R03896, EC 4.2.1.35). Catalysed by 3-isopropylmalate/(R)-2-methylmalate dehydratase large subunit: RAH42_03800, RAH42_10175; 3-isopropylmalate/(R)-2-methylmalate dehydratase small subunit: leuD (RAH42_03795), RAH42_10170.
* 2-Methylmaleate <=> D-erythro-3-Methylmalate. 2-Methylmaleate + H2O <=> D-erythro-3-Methylmalate (R03898, EC 4.2.1.35). Catalysed by 3-isopropylmalate/(R)-2-methylmalate dehydratase large subunit: RAH42_03800, RAH42_10175; 3-isopropylmalate/(R)-2-methylmalate dehydratase small subunit: leuD, RAH42_10170.

This pathway is C5-Branched dibasic acid metabolism - Pyramidobacter sp. YE332.
KEGG pathway pyy00660
Class: Metabolism > Carbohydrate metabolism
